Organism: Phyllostachys edulis
Source: MapMan bin assignment (PLAZA 5.0)

Genes assigned to this bin (41):
PH02Gene25564, PH02Gene26476, PH02Gene28865, PH02Gene07378, PH02Gene39505, PH02Gene45975, PH02Gene14085, PH02Gene18046, PH02Gene13526, PH02Gene47622, PH02Gene13524, PH02Gene51447, PH02Gene28863, PH02Gene48948, PH02Gene48225, PH02Gene49591, PH02Gene18027, PH02Gene12246, PH02Gene10977, PH02Gene16636, PH02Gene37271, PH02Gene45057, PH02Gene06887, PH02Gene42634, PH02Gene18235,
PH02Gene25114, PH02Gene49516, PH02Gene04025, PH02Gene20449, PH02Gene47287, PH02Gene10283, PH02Gene03733, PH02Gene51301, PH02Gene47565, PH02Gene17127, PH02Gene38784, PH02Gene19477, PH02Gene23489, PH02Gene45060, PH02Gene34048, PH02Gene51355

MapMan bin: Enzyme classification > EC_2 transferases > EC_2.5 transferase transferring alkyl or aryl group, other than methyl group
Identifier: 50.2.5
Parent bin: Enzyme classification > EC_2 transferases
